Pathway: Phosphotransferase system (PTS) - Enterobacteriaceae bacterium S05
KEGG pathway ebu02060
Organism: Enterobacteriaceae bacterium S05 (Prokaryotes > Bacteria > Enterobacteria > unclassified Enterobacteriaceae)
Derived from the reference map by orthology, which does not show that the pathway is active here.
Class: Environmental Information Processing > Membrane transport

The phosphoenolpyruvate (PEP)-dependent phosphotransferase system (PTS) is a major mechanism used by bacteria for uptake of carbohydrates, particularly hexoses, hexitols, and disaccharides, where the source of energy is from PEP. The PTS consists of two general components, enzyme I (EI) and histidine phosphocarrier protein (HPr), and of membrane-bound sugar specific permeases (enzymes II). Each enzyme II (EII) complex consists of one or two hydrophobic integral membrane domains (domains C and D) and two hydrophilic domains (domains A and B). EII complexes may exist as distinct proteins or as a single multidomain protein. The PTS catalyzes the uptake of carbohydrates and their conversion into their respective phosphoesters during transport. There are four successive phosphoryl transfers in the PTS. Initial autophosphorylation of EI, using PEP as a substrate, is followed by transfer of the phosphoryl group from EI to HPr. EIIA catalyzes the self-phosphoryl transfer from HPr after which the phosphoryl group is transferred to histidine or cysteine residues of EIIB. The sugar is transported through the membrane-bound EIIC and is phosphorylated by the appropriate sugar-specific EIIB.

Interactions and regulation (reference wiring, genes placed by orthology)
- CUC76_22470 [ptsI] activates CUC76_22475 [ptsH] by phosphorylation.
- CUC76_22475 [ptsH] activates the complex of CUC76_22465 [crr] + CUC76_05735 [ptsG], CUC76_07875 [nagE], the complex of CUC76_03455 [malX] + CUC76_22465 [crr], CUC76_08900 [scrA], CUC76_23565 [bglF], the complex of CUC76_20990 [ascF] + CUC76_22465 [crr], the complex of CUC76_12820 [treB] + CUC76_22465 [crr], the complex of CUC76_15910 [murP] + CUC76_22465 [crr], the complex of CUC76_04540 [celB] group (CUC76_04540 [celB], CUC76_11880 [celB], CUC76_15850 [celB], CUC76_20045 [celB], CUC76_20870 [celB], CUC76_20880 [celB]) + CUC76_04545 [celA] group (CUC76_04545 [celA], CUC76_14250 [celA], CUC76_15855 [celA], CUC76_20875 [celA]) + CUC76_04535 [celC] group (CUC76_04535 [celC], CUC76_14255 [celC], CUC76_15845 [celC], CUC76_20865 [celC]), CUC76_02575 [cmtB]/CUC76_16410 [mtlA], the complex of CUC76_24885 [manZ] + CUC76_24890 [manY] + CUC76_24895 [manX], the complex of srlE + CUC76_21095 [srlB] + srlA, the complex of CUC76_09835 [ulaA]/CUC76_13125 [ulaA]/CUC76_15155 [ulaA] + CUC76_09825 [ulaC]/CUC76_13115 [ulaC]/CUC76_15140 [ulaC] + CUC76_09830 [ulaB]/CUC76_13120 [ulaB]/CUC76_15160 [ulaB], the complex of CUC76_11955 [gfrD] + CUC76_11960 [gfrC] + CUC76_11965 [gfrB] + CUC76_11970 [gfrA] and CUC76_14925 [ptsG] by phosphorylation.
- The complex of CUC76_22465 [crr] + CUC76_05735 [ptsG] is linked to D-Glucose 6-phosphate (relation type not given).
- The complex of CUC76_24885 [manZ] + CUC76_24890 [manY] + CUC76_24895 [manX] is linked to D-Mannose 6-phosphate (relation type not given).
- CUC76_14925 [ptsG] is linked to D-Glucose 6-phosphate (relation type not given).
- CUC76_07875 [nagE] is linked to N-Acetyl-D-glucosamine 6-phosphate (relation type not given).
- The complex of CUC76_03455 [malX] + CUC76_22465 [crr] is linked to Maltose 6'-phosphate/D-Glucose 6-phosphate (relation type not given).
- The complex of CUC76_11955 [gfrD] + CUC76_11960 [gfrC] + CUC76_11965 [gfrB] + CUC76_11970 [gfrA] is linked to Fructoselysine 6-phosphate/Glucoselysine-6-phosphate (relation type not given).
- CUC76_23565 [bglF] is linked to Arbutin 6-phosphate/Salicin 6-phosphate (relation type not given).
- CUC76_08900 [scrA] is linked to Sucrose 6-phosphate (relation type not given).
- The complex of CUC76_20990 [ascF] + CUC76_22465 [crr] is linked to Arbutin 6-phosphate/Salicin 6-phosphate/6-Phospho-beta-D-glucosyl-(1,4)-D-glucose (relation type not given).
- The complex of CUC76_15910 [murP] + CUC76_22465 [crr] is linked to N-Acetylmuramic acid 6-phosphate (relation type not given).
- The complex of CUC76_12820 [treB] + CUC76_22465 [crr] is linked to alpha,alpha'-Trehalose 6-phosphate (relation type not given).
- The complex of srlE + CUC76_21095 [srlB] + srlA is linked to Sorbitol 6-phosphate (relation type not given).
- CUC76_02575 [cmtB]/CUC76_16410 [mtlA] is linked to D-Mannitol 1-phosphate (relation type not given).
- The complex of CUC76_09835 [ulaA]/CUC76_13125 [ulaA]/CUC76_15155 [ulaA] + CUC76_09825 [ulaC]/CUC76_13115 [ulaC]/CUC76_15140 [ulaC] + CUC76_09830 [ulaB]/CUC76_13120 [ulaB]/CUC76_15160 [ulaB] is linked to L-Ascorbate 6-phosphate (relation type not given).
- The complex of CUC76_04540 [celB] group + CUC76_04545 [celA] group + CUC76_04535 [celC] group is linked to N,N'-Diacetylchitobiose 6'-phosphate/6-Phospho-beta-D-glucosyl-(1,4)-D-glucose (relation type not given).
- CUC76_22470 [ptsI] activates CUC76_23440 [fruB]/CUC76_22475 [ptsH] by phosphorylation.
- CUC76_23440 [fruB]/CUC76_22475 [ptsH] activates CUC76_23450 [fruA] by phosphorylation.
- D-Glucose is linked to the complex of CUC76_22465 [crr] + CUC76_05735 [ptsG] (relation type not given).
- D-Mannose is linked to the complex of CUC76_24885 [manZ] + CUC76_24890 [manY] + CUC76_24895 [manX] (relation type not given).
- CUC76_23445 [fruK] is linked to beta-D-Fructose 1,6-bisphosphate (relation type not given).
- N-Acetyl-D-glucosamine is linked to CUC76_07875 [nagE] (relation type not given).
- Maltose/D-Glucose is linked to the complex of CUC76_03455 [malX] + CUC76_22465 [crr] (relation type not given).
- D-Glucose/D-Glucoside is linked to CUC76_14925 [ptsG] (relation type not given).
- Fructoselysine/Glucoselysine is linked to the complex of CUC76_11955 [gfrD] + CUC76_11960 [gfrC] + CUC76_11965 [gfrB] + CUC76_11970 [gfrA] (relation type not given).
- CUC76_20120 [ptsP] activates CUC76_18220 [ptsO] by phosphorylation.
- CUC76_18220 [ptsO] activates CUC76_18230 [ptsN] by phosphorylation.
- Sucrose is linked to CUC76_08900 [scrA] (relation type not given).
- Arbutin/Salicin is linked to CUC76_23565 [bglF] (relation type not given).
- Arbutin/Salicin/Cellobiose is linked to the complex of CUC76_20990 [ascF] + CUC76_22465 [crr] (relation type not given).
- Nitrogen is linked to CUC76_18230 [ptsN] (relation type not given).
- alpha,alpha-Trehalose is linked to the complex of CUC76_12820 [treB] + CUC76_22465 [crr] (relation type not given).
- N-Acetylmuramate is linked to the complex of CUC76_15910 [murP] + CUC76_22465 [crr] (relation type not given).
- D-Sorbitol is linked to the complex of srlE + CUC76_21095 [srlB] + srlA (relation type not given).
- Mannitol is linked to CUC76_02575 [cmtB]/CUC76_16410 [mtlA] (relation type not given).
- Ascorbate is linked to the complex of CUC76_09835 [ulaA]/CUC76_13125 [ulaA]/CUC76_15155 [ulaA] + CUC76_09825 [ulaC]/CUC76_13115 [ulaC]/CUC76_15140 [ulaC] + CUC76_09830 [ulaB]/CUC76_13120 [ulaB]/CUC76_15160 [ulaB] (relation type not given).
- Cellobiose/Chitobiose is linked to the complex of CUC76_04540 [celB] group + CUC76_04545 [celA] group + CUC76_04535 [celC] group (relation type not given).

Genes
- CUC76_22470: phosphoenolpyruvate-protein phosphotransferase PtsI [K08483; EC 2.7.3.9]
- CUC76_22475: phosphocarrier protein HPr [K02784]
- CUC76_14925: PTS N-acetylglucosamine transporter subunit IICB [K20118; EC 2.7.1.199]
- CUC76_22465: glucose-specific phosphotransferase enzyme IIA component [K02777; EC 2.7.1.-]
- CUC76_05735: PTS glucose transporter subunit IIBC [K02779; EC 2.7.1.199]
- CUC76_07875: PTS N-acetyl glucosamine transporter subunit IIABC [K02804; EC 2.7.1.193]
- CUC76_03455: PTS sugar transporter subunit IIBC [K02791; EC 2.7.1.199, 2.7.1.208]
- CUC76_08900: PTS sucrose transporter subunit IIBC [K02810; EC 2.7.1.211]
- CUC76_23565: PTS beta-glucoside transporter subunit IIABC [K02757; EC 2.7.1.-]
- CUC76_20990: PTS cellobiose/arbutin/salicin transporter subunit IIBC [K02753; EC 2.7.1.-]
- CUC76_02555: PTS glucose transporter subunit IIBC [K02750; EC 2.7.1.208, 2.7.1.-]
- CUC76_15675: PTS alpha-glucoside transporter subunit IICB [K02750; EC 2.7.1.208, 2.7.1.-]
- CUC76_16065: PTS glucose transporter subunit IIBC [K02750; EC 2.7.1.208, 2.7.1.-]
- CUC76_12820: PTS trehalose transporter subunit IIBC [K02819; EC 2.7.1.201]
- CUC76_15910: PTS N-acetylmuramic acid transporter subunits IIBC [K11192; EC 2.7.1.192]
- CUC76_02575: PTS sugar transporter subunit IIA [K02798; EC 2.7.1.197]
- CUC76_16410: PTS mannitol transporter subunit IICBA [K02800; EC 2.7.1.197]
- CUC76_04535: PTS N N'-diacetylchitobiose transporter subunit IIA [K02759; EC 2.7.1.196, 2.7.1.205]
- CUC76_14255: PTS lactose/cellobiose transporter subunit IIA [K02759; EC 2.7.1.196, 2.7.1.205]
- CUC76_15845: PTS lactose/cellobiose transporter subunit IIA [K02759; EC 2.7.1.196, 2.7.1.205]
- CUC76_20865: PTS lactose/cellobiose transporter subunit IIA [K02759; EC 2.7.1.196, 2.7.1.205]
- CUC76_04545: PTS sugar transporter subunit IIB [K02760; EC 2.7.1.196, 2.7.1.205]
- CUC76_14250: PTS sugar transporter subunit IIB [K02760; EC 2.7.1.196, 2.7.1.205]
- CUC76_15855: PTS sugar transporter subunit IIB [K02760; EC 2.7.1.196, 2.7.1.205]
- CUC76_20875: PTS sugar transporter subunit IIB [K02760; EC 2.7.1.196, 2.7.1.205]
- CUC76_04540: PTS N,N'-diacetylchitobiose transporter subunit IIC [K02761]
- CUC76_11880: PTS cellobiose transporter subunit IIC [K02761]
- CUC76_15850: PTS sugar transporter subunit IIC [K02761]
- CUC76_20045: PTS sugar transporter subunit IIC [K02761]
- CUC76_20870: PTS cellobiose transporter subunit IIC [K02761]
- CUC76_20880: PTS sugar transporter subunit IIC [K02761]
- CUC76_24895: PTS mannose transporter subunit IIAB [K02794; EC 2.7.1.191]
- CUC76_24890: PTS mannose/fructose/sorbose transporter subunit IIC [K02795]
- CUC76_24885: PTS mannose transporter subunit IID [K02796]
- CUC76_11970: PTS sugar transporter [K19506; EC 2.7.1.-]
- CUC76_11965: PTS mannose/fructose/sorbose transporter subunit IIB [K19507; EC 2.7.1.-]
- CUC76_11960: PTS mannose/fructose/sorbose/N-acetylgalactosamine transporter subunit IIC [K19508]
- CUC76_11955: PTS mannose transporter subunit IID [K19509]
- CUC76_21095: PTS glucitol/sorbitol transporter subunit IIA [K02781; EC 2.7.1.198]
- srlE (CUC76_21100): PTS glucitol/sorbitol transporter subunit IIB [K02782; EC 2.7.1.198]
- srlA (CUC76_21105): PTS glucitol/sorbitol transporter subunit IIC [K02783]
- CUC76_09825: PTS sugar transporter subunit IIA [K02821; EC 2.7.1.194]
- CUC76_13115: PTS ascorbate transporter subunit IIA [K02821; EC 2.7.1.194]
- CUC76_15140: PTS fructose transporter subunit IIA [K02821; EC 2.7.1.194]
- CUC76_09830: PTS mannose transporter subunit IIA [K02822; EC 2.7.1.194]
- CUC76_13120: PTS ascorbate transporter subunit IIB [K02822; EC 2.7.1.194]
- CUC76_15160: PTS lactose transporter subunit IIB [K02822; EC 2.7.1.194]
- CUC76_09835: PTS ascorbate transporter subunit IIC [K03475]
- CUC76_13125: PTS ascorbate transporter subunit IIC [K03475]
- CUC76_15155: PTS ascorbate transporter subunit IIC [K03475]
- CUC76_23440: bifunctional PTS fructose transporter subunit IIA/HPr protein [K11183; EC 2.7.1.202]
- CUC76_23450: PTS fructose transporter subunit IIBC [K02770; EC 2.7.1.202]
- CUC76_23445: 1-phosphofructokinase [K00882; EC 2.7.1.56]
- CUC76_20120: phosphoenolpyruvate-protein phosphotransferase PtsP [K08484; EC 2.7.3.9]
- CUC76_18220: phosphocarrier protein NPr [K08485]
- CUC76_18230: PTS IIA-like nitrogen regulatory protein PtsN [K02806; EC 2.7.1.-]
